# Vesicle trafficking > multi-pathway trafficking regulation > vesicle tethering > RAB-GTPase guanyl-nucleotide exchange > RAB-H1 GTPase nucleotide exchange factor (LOT)

Organism: Zea mays
Source: MapMan bin assignment (MapMan store resource 537)

Genes assigned to this bin (2):
- LOC100272345 (uncharacterized LOC100272345)
- LOC103642963 (uncharacterized LOC103642963)

Identifier: 22.5.2.3.1
Parent bin: Vesicle trafficking > multi-pathway trafficking regulation > vesicle tethering > RAB-GTPase guanyl-nucleotide exchange
